# Biosynthesis of various plant secondary metabolites - Sphaerospermopsis torques-reginae
KEGG pathway stoq00999
Organism: Sphaerospermopsis torques-reginae (Prokaryotes > Bacteria > Cyanobacteriota > Sphaerospermopsis)
Derived from the reference map by orthology, which does not show that the pathway is active here.
Only part of this genome's gene assignments is listed here.
Class: Metabolism > Biosynthesis of other secondary metabolites

Reactions
  L-Methionine => S-Adenosyl-L-methionine. Orthophosphate + Diphosphate + S-Adenosyl-L-methionine <=> ATP + L-Methionine + H2O (R00177, EC 2.5.1.6). Catalysed by S-adenosylmethionine synthetase: metK (K2F26_20475), metK (K2F26_22365).
